RNA processing > RNA surveillance > exosome complex > EXO9 core complex > component CSL4
Eucalyptus grandis, MapMan bin assignment (PLAZA 5.0)

Identifier: 16.4.1.1.8
Parent bin: RNA processing > RNA surveillance > exosome complex > EXO9 core complex

Genes assigned to this bin (1):
- LOC104432552 (exosome complex component CSL4)
